Coccomyxa subellipsoidea C-169: enzymatic reactions outside pathways, EC 5.4

Source: CsubellipsoideaCyc

Reactions:
- β-D-glucopyranose 1-phosphate <=> β-D-glucose 6-phosphate (EC 5.4.2.6; BETA-PHOSPHOGLUCOMUTASE-RXN)
   enzyme: β-phosphoglucomutase, encoded by 26921, 14410; evidence: computational
- uridine955/2504/2580 in 23S rRNA <=> a pseudouridine955/2504/2580 in 23S rRNA (EC 5.4.99.24; RXN-11838)
   enzyme: 23S rRNA pseudouridine955/2504/2580 synthase, encoded by 65983; evidence: computational
- a 23S rRNA uridine1911/1915/1917 <=> a pseudouridine1911/1915/1917 in 23S rRNA (EC 5.4.99.23; RXN-11837)
   enzyme: 23S rRNA pseudouridine1911/1915/1917 synthase, encoded by 65343; evidence: computational
- UDP-α-D-galactose <=> UDP-α-D-galactofuranose (EC 5.4.99.9; GALPMUT-RXN)
   enzyme: UDP-galactopyranose mutase, encoded by 66160; evidence: computational
- UDP-β-L-arabinofuranose <=> UDP-β-L-arabinopyranose (EC 5.4.99.30; RXN-11552)
   enzyme: UDP-β-L-arabinose mutase, encoded by 24261; evidence: computational
- a uridine65 in tRNA => a pseudouridine65 in tRNA (EC 5.4.99.26; RXN-11840)
   enzyme: tRNA pseudouridine65 synthase, encoded by 40052; evidence: computational
- uridine2605 in 23S rRNA <=> a pseudouridine2605 in 23S rRNA (EC 5.4.99.22; RXN-11836)
   enzyme: 23S rRNA pseudouridine2605 synthase, encoded by 13347; evidence: computational
- N5-carboxyaminoimidazole ribonucleotide <=> 5-amino-1-(5-phospho-D-ribosyl)imidazole-4-carboxylate (EC 5.4.99.18; RXN0-743)
   enzyme: N5-carboxyaminoimidazole ribonucleotide mutase, encoded by 35637; evidence: computational
